Organism: Trochodendron aralioides
Source: MapMan bin assignment (PLAZA 5.0)

Genes assigned to this bin (1):
- TAR369G1116

MapMan bin: Photosynthesis > calvin cycle > NADPH-dependent malate dehydrogenase
Identifier: 1.2.12
Parent bin: Photosynthesis > calvin cycle
